Organism: Mus musculus (translated from human by orthology)

Regulation collected from pathway and interaction resources:
- E2f4 (Transcription factor E2F4) regulates transcription of [this gene product] [HTRIdb; PMID 17531812]
- Binding partners, no direction known: Mdfi [HuRI, IntAct; PMID 25416956, 32296183]; Rbpms2 [HuRI, IntAct; PMID 32296183]

Target: Foxd4
Identifier: Q60688
Protein name: Forkhead box protein D4